Linoleate metabolism in Drosophila melanogaster
Subsystem of Fruitfly-GEM, a genome-scale metabolic model of Drosophila melanogaster, version 2.1.0. It holds 33 reactions and 29 genes.

1. linoleate:oxygen 9-oxidoreductase (MAR02437)
   linoleate + O2 -> 9(S)-HPODE  (cytosol)

2. linoleate:oxygen 11S-oxidoreductase (MAR02439), EC 1.13.11.45
   linoleate + O2 -> 11-HpODE  (cytosol)
   Evidence: PMID 11686005

3. glutathione peroxidase (13(S)-HPODE) (MAR02441), EC 1.11.1.9
   13(S)-HPODE + H+ + NADPH -> 13(S)-HODE + H2O + NADP+  (cytosol)
   Genes: Prx6a or Gtpx

4. 13(S)-HPODE hydrolysis (MAR02442)
   13(S)-HPODE + H2O <-> 4-hydroperoxy-2-nonenal + nonanoic acid  (cytosol)
   Evidence: PMID 11408659, 11686005

5. 4-hydroperoxy-2-nonenal to 4-oxo-2-nonenal conversion (MAR02453)
   4-hydroperoxy-2-nonenal <-> 4-oxo-2-nonenal + H2O  (cytosol)
   Evidence: PMID 11408659, 11686005

6. 1-hydroperoxy-8-carboxyoctyl-3,4... to 4-oxo-2-nonenal conversion (MAR02451)
   1-hydroperoxy-8-carboxyoctyl-3,4-epoxynon-(2E)-enyl-ether <-> 4-oxo-2-nonenal + azelaic acid + 3 H+  (cytosol)
   Evidence: PMID 11686005, 11408659

7. 1-hydroperoxy-8-carboxyoctyl-3,4... to 3,4-epoxynonanal conversion (MAR02452)
   1-hydroperoxy-8-carboxyoctyl-3,4-epoxynon-(2E)-enyl-ether <-> 3,4-epoxynonanal + azelaic acid + H+  (cytosol)
   Evidence: PMID 11686005, 11408659

8. 3,4-epoxynonanal to 4-hydroxy-2-nonenal conversion (MAR02454)
   3,4-epoxynonanal <-> 4-hydroxy-2-nonenal  (cytosol)
   Evidence: PMID 11686005, 11408659

9. 13(S)-HPODE to 13-oxy-radical-octadecadienoate conversion (MAR02443)
   13(S)-HPODE + ferricytochrome C + H+ <-> 13-oxy-radical-octadecadienoate + ferrocytochrome C + H2O  (cytosol)

10. 13-oxo-(9Z,11E)-tridecadienoate to 13-oxy-radical-octadecadienoate conversion (MAR02444)
   13-oxo-(9Z,11E)-tridecadienoate + pentyl radical <-> 13-oxy-radical-octadecadienoate  (cytosol)
   Evidence: PMID 11742529

11. 12,13-epoxylinoleic acid-radical to 13-oxy-radical-octadecadienoate conversion (MAR02445)
   12,13-epoxylinoleic acid-radical <-> 13-oxy-radical-octadecadienoate  (cytosol)
   Evidence: PMID 11742529

12. 12,13-epoxy-9-alkoxy-(10E)... to 12,13-epoxy-9-hydroperoxy... conversion (MAR02447)
   12,13-epoxy-9-alkoxy-(10E)-octadecenoate + ferricytochrome C + H2O <-> 12,13-epoxy-9-hydroperoxy-(10E)-octadecenoate + ferrocytochrome C + H+  (cytosol)

13. 12,13-epoxy-9-hydroperoxy... to 12,13-epoxylinoleic acid-radical conversion (MAR02446)
   12,13-epoxy-9-hydroperoxy-(10E)-octadecenoate + monodehydroascorbate <-> 12,13-epoxylinoleic acid-radical + ascorbate + O2  (cytosol)
   Evidence: PMID 11742529

14. unspecific monooxygenase (linoleate) (MAR02455), EC 1.14.14.1
   H+ + linoleate + NADPH + O2 -> 9(10)-EpOME + H2O + NADP+  (cytosol)
   Genes: Cyp9b2 or Cyp9c1 or Cyp9f2 or Cyp18a1 or phtm or Cyp303a1 or Cyp305a1

15. 9(10)-EpOME hydrolase (MAR02459), EC 3.3.2.9, 3.3.2.10
   9(10)-EpOME + H2O <-> 9,10-hydroxyoctadec-12(Z)-enoate  (cytosol)
   Genes: Jheh2
   Evidence: PMID 10933884

16. glucuronosyltransferase (9,10-hydroxyoctadec-12(Z)-enoate) (MAR02461), EC 2.4.1.17
   9,10-hydroxyoctadec-12(Z)-enoate + UDP-glucuronate <-> 9-hydroxy-10-O-D-glucuronoside-(12Z)-octadecenoate + H+ + UDP  (cytosol)
   Genes: Ugt35C1 or Ugt35E1 or Ugt302K1 or Ugt49B2 or Ugt303B3 or Ugt305A1 or Ugt307A1 or Ugt37A3 or Ugt37D1 or Ugt302C1 or Ugt49B1 or Ugt49C1 or Ugt36D1 or Ugt301D1 or Ugt302E1 or Ugt35A1 or Ugt35B1 or Ugt35D1 or Ugt35E2
   Evidence: PMID 10933884

17. glucuronosyltransferase (10-hydroxy-octadec-(12Z)-enoate-9-beta-D-glucuronide) (MAR02463), EC 2.4.1.17
   10-hydroxy-octadec-(12Z)-enoate-9-beta-D-glucuronide + H+ + UDP <-> 9,10-hydroxyoctadec-12(Z)-enoate + UDP-glucuronate  (cytosol)
   Genes: Ugt35C1 or Ugt35E1 or Ugt302K1 or Ugt49B2 or Ugt303B3 or Ugt305A1 or Ugt307A1 or Ugt37A3 or Ugt37D1 or Ugt302C1 or Ugt49B1 or Ugt49C1 or Ugt36D1 or Ugt301D1 or Ugt302E1 or Ugt35A1 or Ugt35B1 or Ugt35D1 or Ugt35E2
   Evidence: PMID 10933884

18. glucuronosyltransferase (12,13-hydroxyoctadec-9(z)-enoate) (MAR02467), EC 2.4.1.17
   12,13-hydroxyoctadec-9(z)-enoate + UDP-glucuronate <-> 12-hydroxy-13-O-D-glucuronoside-octadec-(9Z)-enoate + H+ + UDP  (cytosol)
   Genes: Ugt35C1 or Ugt35E1 or Ugt302K1 or Ugt49B2 or Ugt303B3 or Ugt305A1 or Ugt307A1 or Ugt37A3 or Ugt37D1 or Ugt302C1 or Ugt49B1 or Ugt49C1 or Ugt36D1 or Ugt301D1 or Ugt302E1 or Ugt35A1 or Ugt35B1 or Ugt35D1 or Ugt35E2
   Evidence: PMID 10933884

19. glucuronosyltransferase (12,13-hydroxyoctadec-9(z)-enoate) (MAR02469), EC 2.4.1.17
   12,13-hydroxyoctadec-9(z)-enoate + UDP-glucuronate <-> 12-O-D-glucuronoside-13-hydroxyoctadec-(9Z)-enoate + H+ + UDP  (cytosol)
   Genes: Ugt35C1 or Ugt35E1 or Ugt302K1 or Ugt49B2 or Ugt303B3 or Ugt305A1 or Ugt307A1 or Ugt37A3 or Ugt37D1 or Ugt302C1 or Ugt49B1 or Ugt49C1 or Ugt36D1 or Ugt301D1 or Ugt302E1 or Ugt35A1 or Ugt35B1 or Ugt35D1 or Ugt35E2
   Evidence: PMID 10933884

20. unspecific monooxygenase (linoleate) (MAR02456), EC 1.14.14.1
   H+ + linoleate + NADPH + O2 -> 9(10)-EpOME + H2O + NADP+  (endoplasmic reticulum)
   Genes: Cyp9b2 or Cyp9c1 or Cyp9f2 or Cyp18a1 or phtm or Cyp303a1 or Cyp305a1

21. 9(10)-EpOME hydrolase (MAR02460), EC 3.3.2.9, 3.3.2.10
   9(10)-EpOME + H2O <-> 9,10-hydroxyoctadec-12(Z)-enoate  (endoplasmic reticulum)
   Genes: Jheh2
   Evidence: PMID 10933884

22. glucuronosyltransferase (9,10-hydroxyoctadec-12(Z)-enoate) (MAR02462), EC 2.4.1.17
   9,10-hydroxyoctadec-12(Z)-enoate + UDP-glucuronate -> 9-hydroxy-10-O-D-glucuronoside-(12Z)-octadecenoate + H+ + UDP  (endoplasmic reticulum)
   Genes: Ugt35C1 or Ugt35E1 or Ugt302K1 or Ugt49B2 or Ugt303B3 or Ugt305A1 or Ugt307A1 or Ugt37A3 or Ugt37D1 or Ugt302C1 or Ugt49B1 or Ugt49C1 or Ugt36D1 or Ugt301D1 or Ugt302E1 or Ugt35A1 or Ugt35B1 or Ugt35D1 or Ugt35E2
   Evidence: PMID 10933884

23. glucuronosyltransferase (9,10-hydroxyoctadec-12(Z)-enoate) (MAR02464), EC 2.4.1.17
   9,10-hydroxyoctadec-12(Z)-enoate + UDP-glucuronate -> 10-hydroxy-octadec-(12Z)-enoate-9-beta-D-glucuronide + H+ + UDP  (endoplasmic reticulum)
   Genes: Ugt35C1 or Ugt35E1 or Ugt302K1 or Ugt49B2 or Ugt303B3 or Ugt305A1 or Ugt307A1 or Ugt37A3 or Ugt37D1 or Ugt302C1 or Ugt49B1 or Ugt49C1 or Ugt36D1 or Ugt301D1 or Ugt302E1 or Ugt35A1 or Ugt35B1 or Ugt35D1 or Ugt35E2
   Evidence: PMID 10933884

24. unspecific monooxygenase (linoleate) (MAR02457), EC 1.14.14.1
   H+ + linoleate + NADPH + O2 -> 12(13)-EpOME + H2O + NADP+  (cytosol)
   Genes: Cyp9b2 or Cyp9c1 or Cyp9f2 or Cyp18a1 or phtm or Cyp303a1 or Cyp305a1

25. microsomal epoxide hydrolase (12(13)-EpOME) (MAR02465), EC 3.3.2.9, 3.3.2.10
   12(13)-EpOME + H2O <-> 12,13-hydroxyoctadec-9(z)-enoate  (cytosol)
   Genes: Jheh2
   Evidence: PMID 10933884

26. unspecific monooxygenase (linoleate) (MAR02458), EC 1.14.14.1
   H+ + linoleate + NADPH + O2 -> 12(13)-EpOME + H2O + NADP+  (endoplasmic reticulum)
   Genes: Cyp9b2 or Cyp9c1 or Cyp9f2 or Cyp18a1 or phtm or Cyp303a1 or Cyp305a1

27. microsomal epoxide hydrolase (12(13)-EpOME) (MAR02466), EC 3.3.2.9, 3.3.2.10
   12(13)-EpOME + H2O <-> 12,13-hydroxyoctadec-9(z)-enoate  (endoplasmic reticulum)
   Genes: Jheh2
   Evidence: PMID 10933884

28. glucuronosyltransferase (12,13-hydroxyoctadec-9(z)-enoate) (MAR02468), EC 2.4.1.17
   12,13-hydroxyoctadec-9(z)-enoate + UDP-glucuronate -> 12-hydroxy-13-O-D-glucuronoside-octadec-(9Z)-enoate + H+ + UDP  (endoplasmic reticulum)
   Genes: Ugt35C1 or Ugt35E1 or Ugt302K1 or Ugt49B2 or Ugt303B3 or Ugt305A1 or Ugt307A1 or Ugt37A3 or Ugt37D1 or Ugt302C1 or Ugt49B1 or Ugt49C1 or Ugt36D1 or Ugt301D1 or Ugt302E1 or Ugt35A1 or Ugt35B1 or Ugt35D1 or Ugt35E2
   Evidence: PMID 10933884

29. glucuronosyltransferase (12,13-hydroxyoctadec-9(z)-enoate) (MAR02470), EC 2.4.1.17
   12,13-hydroxyoctadec-9(z)-enoate + UDP-glucuronate -> 12-O-D-glucuronoside-13-hydroxyoctadec-(9Z)-enoate + H+ + UDP  (endoplasmic reticulum)
   Genes: Ugt35C1 or Ugt35E1 or Ugt302K1 or Ugt49B2 or Ugt303B3 or Ugt305A1 or Ugt307A1 or Ugt37A3 or Ugt37D1 or Ugt302C1 or Ugt49B1 or Ugt49C1 or Ugt36D1 or Ugt301D1 or Ugt302E1 or Ugt35A1 or Ugt35B1 or Ugt35D1 or Ugt35E2
   Evidence: PMID 10933884

30. 12,13-epoxy-9-alkoxy-(10E)-octadecenoate to octanoate radical conversion (MAR02448)
   12,13-epoxy-9-alkoxy-(10E)-octadecenoate + H+ <-> octanoate radical + trans-4,5-epoxy-(2E)-decenal  (cytosol)
   Evidence: PMID 11742529

31. 12,13-epoxy-9-alkoxy-(10E)-octadecenoate hydrolysis (MAR02449)
   12,13-epoxy-9-alkoxy-(10E)-octadecenoate + H2O -> 9,10-12,13-diepoxy-octadecanoate + hydroxide  (cytosol)
   Evidence: PMID 11686005, 11408659

32. 9,10-12,13-diepoxy-octadecanoate to 1-hydroperoxy-8-carboxyoctyl... conversion (MAR02450)
   9,10-12,13-diepoxy-octadecanoate + O2 -> 1-hydroperoxy-8-carboxyoctyl-3,4-epoxynon-(2E)-enyl-ether  (cytosol)
   Evidence: PMID 11686005, 11408659

33. enoyl-CoA hydratase (9,10-12,13-diepoxy-octadecanoate) (MAR03830), EC 4.2.1.17
   9,10-12,13-diepoxy-octadecanoate -> 12,13-epoxy-9-alkoxy-(10E)-octadecenoate + H+  (cytosol)
   Evidence: PMID 11408659, 11686005